Organism: Solanum tuberosum
Source: MapMan bin assignment (PLAZA 5.0)

Component NdhS (1):
LOC102584581

Component NdhT (1):
- LOC102580011 (NAD(P)H-quinone oxidoreductase subunit T, chloroplastic)

Component NdhU (1):
LOC102593240

Component NdhV (1):
LOC102598030

MapMan bin: Photosynthesis > photophosphorylation > chlororespiration > NADH dehydrogenase-like (NDH) complex > electron donor-binding subcomplex E
Identifier: 1.1.8.1.5
Parent bin: Photosynthesis > photophosphorylation > chlororespiration > NADH dehydrogenase-like (NDH) complex
Child terms with annotated genes: Photosynthesis > photophosphorylation > chlororespiration > NADH dehydrogenase-like (NDH) complex > electron donor-binding subcomplex E > component NdhS (1); Photosynthesis > photophosphorylation > chlororespiration > NADH dehydrogenase-like (NDH) complex > electron donor-binding subcomplex E > component NdhT (1); Photosynthesis > photophosphorylation > chlororespiration > NADH dehydrogenase-like (NDH) complex > electron donor-binding subcomplex E > component NdhU (1); Photosynthesis > photophosphorylation > chlororespiration > NADH dehydrogenase-like (NDH) complex > electron donor-binding subcomplex E > component NdhV (1)
